5-phospho-alpha-D-ribose 1-diphosphate biosynthesis in Brevibacillus brevis NBRC 100599

Class: Metabolic intermediate biosynthesis. Proteins placed by automatic annotation (unreviewed entries).

Sub-pathway: 5-phospho-alpha-D-ribose 1-diphosphate from D-ribose 5-phosphate (route I)
Step 1 of 1: ribose-phosphate diphosphokinase (EC 2.7.6.1). Genes: prs (BBR47_00990, C0ZHD5)
  D-ribose 5-phosphate + ATP = 5-phospho-alpha-D-ribose 1-diphosphate + AMP + H(+) [RHEA:15609]
